A KEGG organism pathway
Organism: Aliisedimentitalea scapharcae (Prokaryotes > Bacteria > Alphaproteobacteria > Aliisedimentitalea)
Genes are placed on KEGG's reference pathway by orthology. The organism may not use every step.

## Interactions and regulation (reference wiring, genes placed by orthology)
  Key: -> activation, -| inhibition, => induced expression, =| repressed expression, --- binding, -+- dissociation, ..> indirect effect, -/- lost interaction, ... state change.
  QEZ52_12830 [acrA]/QEZ52_18905 [acrA] --- QEZ52_12825 [acrB]/QEZ52_18900 [acrB]
  the complex of QEZ52_12830 [acrA]/QEZ52_18905 [acrA] + QEZ52_12825 [acrB]/QEZ52_18900 [acrB] --- QEZ52_08720 [tolC]
  lpxA -> KDO2-lipid A

## Genes
  QEZ52_13820: N-acetylmuramoyl-L-alanine amidase [K01448; EC 3.5.1.28]
  QEZ52_18545: Do family serine endopeptidase [K04771; EC 3.4.21.107]
  QEZ52_12830: efflux RND transporter periplasmic adaptor subunit [K03585]
  QEZ52_18905: efflux RND transporter periplasmic adaptor subunit [K03585]
  QEZ52_12825: multidrug efflux RND transporter permease subunit [K18138]
  QEZ52_18900: efflux RND transporter permease subunit [K18138]
  QEZ52_08720: TolC family outer membrane protein [K12340]
  lpxA (QEZ52_11340): (GenBank) acyl-ACP--UDP-N-acetylglucosamine O-acyltransferase [K00677; EC 2.3.1.129]
  QEZ52_04930
  QEZ52_21830

Name of this pathway: Cationic antimicrobial peptide (CAMP) resistance - Aliisedimentitalea scapharcae
KEGG pathway asca01503
Class: Human Diseases > Drug resistance: antimicrobial

Cationic antimicrobial peptides (CAMPs) play an important role in host defense against microbial infection and are key components of the innate immune response. These are found among all classes of life ranging from prokaryotes to humans. In addition to the natural peptides, thousands of synthetic variants have been produced. CAMPs weaken the integrity of the bacterial inner and outer membranes and subsequently kill bacterial cells. On the other hand, bacteria have developed a number of mechanisms against CAMPs. These resistance mechanisms include decreased affinity to CAMPs by substitution of anionic cell surface constituents with cationic molecules; biosynthesis and crosslinking of cell envelope components; external trapping mechanisms that bind or neutralize the CAMPs by direct secretion of proteins, or the release of CAMPs binding molecules from the host cell surface; membrane efflux pumps; and production of peptidases.
